Clusters of the STRING functional association network
Organism: Cajanus cajan
Each line gives the genes, then the name.

KK1_046888, KK1_046271, KK1_044448, KK1_042872, KK1_042070, KK1_041813, KK1_039913, KK1_039644, KK1_034909, KK1_034172, KK1_030422, KK1_028250, KK1_028249, KK1_001573, KK1_002044, KK1_002367, KK1_003895, KK1_004100, KK1_014056, KK1_014924, KK1_023003, KK1_016048, KK1_016450, KK1_017081, KK1_018835, KK1_013489, KK1_024196, KK1_022413, KK1_009137, KK1_009783, KK1_009808, KK1_010224, KK1_010990, KK1_011018, KK1_004752, KK1_005934, KK1_006075, KK1_006076, KK1_006073, KK1_006630, KK1_007548, KK1_007547, KK1_007748, KK1_021421, KK1_021419, KK1_045157 -> Pectin lyase fold
KK1_046888, KK1_046271, KK1_044448, KK1_042872, KK1_042070, KK1_041813, KK1_039913, KK1_039644, KK1_034909, KK1_034172, KK1_028249, KK1_001573, KK1_002044, KK1_002367, KK1_003895, KK1_004100, KK1_014056, KK1_014924, KK1_023003, KK1_016048, KK1_016450, KK1_017081, KK1_013489, KK1_024196, KK1_009783, KK1_009808, KK1_010224, KK1_010990, KK1_011018, KK1_004752, KK1_005934, KK1_006075, KK1_006076, KK1_006073, KK1_006630, KK1_007548, KK1_007547, KK1_007748, KK1_021421, KK1_021419, KK1_045157 -> Glycoside hydrolase, family 28, and Pectinesterase
KK1_046888, KK1_046271, KK1_044448, KK1_042872, KK1_042070, KK1_041813, KK1_039644, KK1_034909, KK1_034172, KK1_028249, KK1_001573, KK1_002044, KK1_002367, KK1_003895, KK1_004100, KK1_014056, KK1_023003, KK1_016048, KK1_016450, KK1_017081, KK1_024196, KK1_009783, KK1_009808, KK1_004752, KK1_006076, KK1_006073, KK1_006630, KK1_007548, KK1_007547, KK1_021421, KK1_045157 -> Glycoside hydrolase, family 28, and Pectinesterase
KK1_046271, KK1_039644, KK1_034909, KK1_001573, KK1_002044, KK1_002367, KK1_014056, KK1_023003, KK1_016048, KK1_017081, KK1_024196, KK1_009783, KK1_009808, KK1_004752, KK1_006076, KK1_007548, KK1_007547, KK1_021421 -> Glycoside hydrolase, family 28, and Pectinesterase, Tyr active site
KK1_046271, KK1_039644, KK1_002044, KK1_014056, KK1_016048, KK1_017081, KK1_024196, KK1_009783, KK1_009808, KK1_004752, KK1_007547, KK1_021421 -> Glycoside hydrolase, family 28, and Aspartyl esterase activity
KK1_014056, KK1_017081, KK1_024196, KK1_009808, KK1_007547 -> Glycoside hydrolase, family 28, and Plant invertase/pectin methylesterase inhibitor
KK1_034909, KK1_001573, KK1_002367, KK1_023003, KK1_006076, KK1_007548 -> Parallel beta-helix repeat, and Pectinesterase, Tyr active site
KK1_046888, KK1_044448, KK1_042872, KK1_042070, KK1_041813, KK1_034172, KK1_028249, KK1_003895, KK1_004100, KK1_016450, KK1_006073, KK1_006630, KK1_045157 -> Parallel beta-helix repeat, and Pectinesterase
KK1_042872, KK1_042070, KK1_041813, KK1_034172, KK1_004100, KK1_016450, KK1_045157 -> Parallel beta-helix repeat, and Aspartyl esterase activity
KK1_046888, KK1_028249, KK1_003895, KK1_006073, KK1_006630 -> Mixed, incl. Cell wall disassembly, and Pectinesterase, Tyr active site
KK1_039913, KK1_014924, KK1_011018, KK1_006075, KK1_007748, KK1_021419 -> Aspartyl esterase activity, and Glycoside hydrolase, family 28
KK1_046382, KK1_046058, KK1_044531, KK1_040904, KK1_039499, KK1_037661, KK1_036472, KK1_031718, KK1_030646, KK1_027698, KK1_002534, KK1_003558, KK1_004503, KK1_013864, KK1_023166, KK1_023622, KK1_016826, KK1_011759, KK1_021871, KK1_021868, KK1_022752 -> Glycosyl hydrolase family 1, and MYB-like transcription factor EOBI/EOBII-like, plant
KK1_046382, KK1_046058, KK1_040904, KK1_037661, KK1_031718, KK1_003558, KK1_023622, KK1_016826, KK1_011759, KK1_021868, KK1_022752 -> Glycosyl hydrolase family 1
KK1_040904, KK1_003558, KK1_016826, KK1_011759, KK1_021868 -> Scopolin beta-glucosidase activity
KK1_044531, KK1_039499, KK1_036472, KK1_030646, KK1_027698, KK1_002534, KK1_004503, KK1_013864, KK1_023166, KK1_021871 -> Mixed, incl. MYB-like transcription factor EOBI/EOBII-like, plant, and Glycosyl hydrolase family 1
KK1_044531, KK1_039499, KK1_030646, KK1_002534, KK1_013864 -> Mixed, incl. Megasporogenesis, and Promoter-specific chromatin binding
KK1_041473, KK1_041066, KK1_038727, KK1_037482, KK1_036036, KK1_035450, KK1_002230, KK1_003283, KK1_003579, KK1_003677, KK1_022812, KK1_023367, KK1_016011, KK1_019078, KK1_011378, KK1_011952, KK1_024125, KK1_021544, KK1_021719, KK1_008756, KK1_008758, KK1_009884, KK1_010354, KK1_010355, KK1_010803, KK1_010796, KK1_006016, KK1_007079 -> Purple acid phosphatase, N-terminal, and Piezo non-specific cation channel, R-Ras-binding domain
KK1_041473, KK1_041066, KK1_038727, KK1_037482, KK1_036036, KK1_035450, KK1_002230, KK1_003283, KK1_003677, KK1_022812, KK1_023367, KK1_016011, KK1_011952, KK1_024125, KK1_021719, KK1_008758, KK1_009884, KK1_010354, KK1_010355, KK1_010803, KK1_010796, KK1_006016, KK1_007079 -> Purple acid phosphatase, N-terminal, and Piezo non-specific cation channel, R-Ras-binding domain
KK1_041473, KK1_041066, KK1_037482, KK1_035450, KK1_002230, KK1_003283, KK1_003677, KK1_022812, KK1_023367, KK1_016011, KK1_011952, KK1_021719, KK1_009884, KK1_010355, KK1_010803, KK1_010796, KK1_006016, KK1_007079 -> Purple acid Phosphatase, N-terminal domain, and Piezo non-specific cation channel, R-Ras-binding domain
KK1_035450, KK1_003677, KK1_022812, KK1_023367, KK1_016011, KK1_011952, KK1_009884, KK1_010355, KK1_010803, KK1_010796, KK1_006016 -> Purple acid Phosphatase, N-terminal domain, and Piezo non-specific cation channel, R-Ras-binding domain
KK1_022812, KK1_023367, KK1_016011, KK1_011952, KK1_009884, KK1_010803 -> Purple acid Phosphatase, N-terminal domain, and Piezo non-specific cation channel, R-Ras-binding domain
KK1_034703, KK1_030140, KK1_029305, KK1_029063, KK1_025187, KK1_003039, KK1_022835, KK1_011513, KK1_011511, KK1_012433, KK1_022408 -> 7S RNA binding
KK1_041473, KK1_041066, KK1_037482, KK1_003283, KK1_007079 -> Receptor-like cytosolic serine/threonine-protein kinase RBK1/2/STUNTED, and Dynamin, GTPase region, conserved site
KK1_045996, KK1_044087, KK1_041781, KK1_040903, KK1_040271, KK1_038130, KK1_037673, KK1_037658, KK1_037731, KK1_037127, KK1_035440, KK1_035408, KK1_033143, KK1_032845, KK1_029492, KK1_027197, KK1_026952, KK1_000048, KK1_000605, KK1_001458, KK1_003467, KK1_004546, KK1_004509, KK1_004495, KK1_004530, KK1_015253, KK1_015487, KK1_016044, KK1_017123, KK1_017319, KK1_017674, KK1_019546, KK1_021518, KK1_021895, KK1_022399, KK1_022397, KK1_008613, KK1_010305, KK1_005457, KK1_006347, KK1_006906, KK1_007876, KK1_020366, KK1_020647, KK1_048414, KK1_049018, KK1_049672 -> Cyanoamino acid metabolism, and Cellulase activity
KK1_030140, KK1_029305, KK1_025187, KK1_011513, KK1_022408 -> 7S RNA binding
KK1_045996, KK1_044087, KK1_041781, KK1_040903, KK1_040271, KK1_038130, KK1_037673, KK1_037658, KK1_037731, KK1_037127, KK1_035408, KK1_033143, KK1_032845, KK1_029492, KK1_027197, KK1_000048, KK1_000605, KK1_001458, KK1_004546, KK1_004509, KK1_004495, KK1_015253, KK1_015487, KK1_017123, KK1_017319, KK1_019546, KK1_021895, KK1_010305, KK1_005457, KK1_006347, KK1_006906, KK1_020366, KK1_020647, KK1_048414, KK1_049018 -> Cyanoamino acid metabolism, and Cellulose degradation
KK1_045996, KK1_044087, KK1_041781, KK1_040903, KK1_040271, KK1_038130, KK1_037673, KK1_037658, KK1_037731, KK1_037127, KK1_035408, KK1_032845, KK1_029492, KK1_027197, KK1_000048, KK1_000605, KK1_001458, KK1_004509, KK1_004495, KK1_015253, KK1_015487, KK1_017123, KK1_019546, KK1_010305, KK1_005457, KK1_006347, KK1_006906, KK1_020647, KK1_048414 -> Cyanoamino acid metabolism, and Cellulose degradation
KK1_044087, KK1_041781, KK1_040903, KK1_040271, KK1_037673, KK1_037658, KK1_037731, KK1_037127, KK1_035408, KK1_032845, KK1_029492, KK1_027197, KK1_000048, KK1_000605, KK1_001458, KK1_004509, KK1_004495, KK1_015253, KK1_015487, KK1_010305, KK1_005457, KK1_006906, KK1_020647 -> Cyanoamino acid metabolism, and Cellulose degradation
KK1_044087, KK1_040903, KK1_037673, KK1_037658, KK1_037731, KK1_037127, KK1_035408, KK1_032845, KK1_029492, KK1_027197, KK1_000048, KK1_000605, KK1_001458, KK1_004509, KK1_004495, KK1_015253, KK1_005457 -> Glycosyl hydrolases family 1, N-terminal conserved site, and Cyanoamino acid metabolism
KK1_040903, KK1_037673, KK1_037658, KK1_037731, KK1_037127, KK1_035408, KK1_000048, KK1_001458, KK1_004509, KK1_004495, KK1_015253, KK1_005457 -> Glycosyl hydrolases family 1, N-terminal conserved site, and Glucose-methanol-choline oxidoreductase
KK1_037673, KK1_037127, KK1_000048, KK1_001458, KK1_004509 -> Cyanoamino acid metabolism
KK1_035440, KK1_004530, KK1_016044, KK1_017674, KK1_021518, KK1_007876 -> Mixed, incl. Glycosyl hydrolases family 9, Asp/Glu active sites, and Glycoside hydrolase family 1, active site
KK1_047804, KK1_045997, KK1_030756, KK1_025232, KK1_025233, KK1_002565, KK1_004587, KK1_013868, KK1_013896, KK1_013906, KK1_023548, KK1_017247, KK1_017589, KK1_018219, KK1_012675, KK1_005128, KK1_005754, KK1_048415 -> Mixed, incl. Beta-D-xylosidase, and Xanthine metabolic process
KK1_047804, KK1_030756, KK1_004587, KK1_013868, KK1_013896, KK1_013906, KK1_023548, KK1_017247, KK1_018219, KK1_005754 -> Mixed, incl. Xanthine metabolic process, and Fibronectin type III-like domain
KK1_004587, KK1_013868, KK1_023548, KK1_017247, KK1_005754 -> Mixed, incl. Negative regulation of MAPK cascade, and Fatty acyl-AMP ligase /fatty acyl-CoA ligase
KK1_045997, KK1_025232, KK1_025233, KK1_002565, KK1_012675, KK1_005128, KK1_048415 -> Beta-D-xylosidase, and Glycosyl hydrolase family 3 C-terminal domain
KK1_031084, KK1_018619, KK1_010393, KK1_010387, KK1_005418 -> Beta-L-arabinofuranosidase, GH127, and Arabinose metabolic process
KK1_047556, KK1_047248, KK1_044955, KK1_035268, KK1_029517, KK1_024679, KK1_015040, KK1_010975, KK1_049632, KK1_049984 -> Mixed, incl. Glycosyl hydrolases family 28, and Mannan endo-1,4-beta-mannosidase-like
KK1_047556, KK1_029517, KK1_024679, KK1_010975, KK1_049984 -> Glycosyl hydrolases family 28, and Mannan endo-1,4-beta-mannosidase-like
KK1_047248, KK1_044955, KK1_035268, KK1_015040, KK1_049632 -> Mixed, incl. Glycosyl hydrolases family 28, and Ferredoxin-NADP reductase (FNR), nucleotide-binding domain
